Organism: Mycoplasma testudineum. Proteins placed by automatic annotation (unreviewed entries).

Sub-pathway: D-glyceraldehyde 3-phosphate and acetaldehyde from 2-deoxy-alpha-D-ribose 1-phosphate
Step 2 of 2: deoxyribose-phosphate aldolase (EC 4.1.2.4). Genes: deoC (EI74_0384, A0A4R6IFS5)
  2-deoxy-D-ribose 5-phosphate = D-glyceraldehyde 3-phosphate + acetaldehyde [RHEA:12821]

Pathway: 2-deoxy-D-ribose 1-phosphate degradation (carbohydrate degradation) in Mycoplasma testudineum.
